L-proline biosynthesis in Frankia canadensis

Class: Amino-acid biosynthesis. Proteins placed by automatic annotation (unreviewed entries).

Sub-pathway: L-glutamate 5-semialdehyde from L-glutamate
Step 1 of 2: glutamate 5-kinase (EC 2.7.2.11). Genes: proB (FRACA_740007, A0A2I2L0U4)
  L-glutamate + ATP = L-glutamyl 5-phosphate + ADP [RHEA:14877]
Step 2 of 2: glutamate-5-semialdehyde dehydrogenase (EC 1.2.1.41). Genes: proA (FRACA_740004, A0A2I2L0X0)
  L-glutamate 5-semialdehyde + phosphate + NADP(+) = L-glutamyl 5-phosphate + NADPH + H(+) [RHEA:19541]

Sub-pathway: L-proline from L-glutamate 5-semialdehyde
Step 1 of 1: pyrroline-5-carboxylate reductase (EC 1.5.1.2). Genes: proC (FRACA_40083, A0A2I2KWL8)
  L-proline + NAD(+) = (S)-1-pyrroline-5-carboxylate + NADH + 2 H(+) [RHEA:14105]
  L-proline + NADP(+) = (S)-1-pyrroline-5-carboxylate + NADPH + 2 H(+) [RHEA:14109]
